Methionine and cysteine metabolism in Bacillus licheniformis HRBL 15TDI7
Subsystem of AGORA2 Bacillus licheniformis HRBL 15TDI7, a genome-scale metabolic model of Bacillus licheniformis HRBL 15TDI7, version 2.01. It holds 28 reactions and 24 genes.

1. O-Acetyl-L-homoserine acetate-lyase (AHSERL3), EC 2.5.1.49
   O-Acetyl-L-homoserine + Reduced thioredoxin + thiosulfate(2-) <-> Acetate + H+ + L-homocysteine + Sulfite + Oxidized thioredoxin  (cytosol)
   Genes: Bacillus_licheniformis_HRBL_15TDI7__.RAST.CDS.1317

2. cysteine synthase (Thiosulfate) (CYSS3r), EC 2.5.1.47
   O-Acetyl-L-serine + Reduced thioredoxin + thiosulfate(2-) <-> Acetate + L-cysteine + H+ + Sulfite + Oxidized thioredoxin  (cytosol)
   Genes: Bacillus_licheniformis_HRBL_15TDI7__.RAST.CDS.3418 or Bacillus_licheniformis_HRBL_15TDI7__.RAST.CDS.81

3. Cysteine Desulfhydrase (CYSDS), EC 4.4.1.1
   L-cysteine + H2O -> Hydrogen sulfide + Ammonium + Pyruvate  (cytosol)
   Genes: Bacillus_licheniformis_HRBL_15TDI7__.RAST.CDS.3109 or (Bacillus_licheniformis_HRBL_15TDI7__.RAST.CDS.1318 or Bacillus_licheniformis_HRBL_15TDI7__.RAST.CDS.3592)

4. O-acetylhomoserine (thiol)-lyase (AHSERL2), EC 2.5.1.49
   O-Acetyl-L-homoserine + Hydrogen sulfide -> Acetate + H+ + L-homocysteine  (cytosol)
   Genes: Bacillus_licheniformis_HRBL_15TDI7__.RAST.CDS.1317

5. Cystathionine Beta-Synthase (CYSTS), EC 4.2.1.22
   L-homocysteine + L-serine -> L-cystathionine + H2O  (cytosol)
   Genes: Bacillus_licheniformis_HRBL_15TDI7__.RAST.CDS.3110

6. Cystathionine G-Lyase (CYSTGL), EC 4.4.1.1
   L-cystathionine + H2O -> 2-Oxobutanoate + L-cysteine + Ammonium  (cytosol)
   Genes: Bacillus_licheniformis_HRBL_15TDI7__.RAST.CDS.3109

7. O-succinylhomoserine lyase (elimination), reversible (SHSL4r), EC 4.2.99.9
   H2O + O-Succinyl-L-homoserine <-> 2-Oxobutanoate + H+ + Ammonium + Succinate  (cytosol)
   Genes: Bacillus_licheniformis_HRBL_15TDI7__.RAST.CDS.1317

8. O-succinylhomoserine lyase reversible (SHSL1r), EC 4.2.99.9
   L-cysteine + O-Succinyl-L-homoserine <-> L-cystathionine + H+ + Succinate  (cytosol)
   Genes: Bacillus_licheniformis_HRBL_15TDI7__.RAST.CDS.1317

9. cystathionine b-lyase (CYSTL), EC 4.4.1.8
   L-cystathionine + H2O -> L-homocysteine + Ammonium + Pyruvate  (cytosol)
   Genes: Bacillus_licheniformis_HRBL_15TDI7__.RAST.CDS.3592 or Bacillus_licheniformis_HRBL_15TDI7__.RAST.CDS.1318

10. homocysteine S-methyltransferase (HCYSMT), EC 2.1.1.10
   S-Adenosyl-L-methionine + L-homocysteine -> S-Adenosyl-L-homocysteine + H+ + L-methionine  (cytosol)
   Genes: Bacillus_licheniformis_HRBL_15TDI7__.RAST.CDS.251

11. Methyltransferase (5MTHCYST), EC 2.1.1.-
   5 Methyltetrahydropteroyltri L glutamate + S-Adenosyl-L-homocysteine + H+ <-> S-Adenosyl-L-methionine + Tetrahydropteroyltri L glutamate  (cytosol)
   Genes: Bacillus_licheniformis_HRBL_15TDI7__.RAST.CDS.1458

12. S-Adenosyl-L-methionine DNA cytosine-5--methyltransferase (AMETDNAMT)
   S-Adenosyl-L-methionine + DNA cytosine -> S-Adenosyl-L-homocysteine + DNA 5-methylcytosine + H+  (cytosol)
   Genes: Bacillus_licheniformis_HRBL_15TDI7__.RAST.CDS.3112

13. S-adenosylhomocysteine nucleosidase reversible (AHCYSNS_r), EC 3.2.2.9
   S-Adenosyl-L-homocysteine + H2O <-> Adenine + S-Ribosyl-L-homocysteine  (cytosol)
   Genes: Bacillus_licheniformis_HRBL_15TDI7__.RAST.CDS.3111 and Bacillus_licheniformis_HRBL_15TDI7__.RAST.CDS.3111

14. S-ribosylhomocysteine cleavage enzyme (RHCCE), EC 4.4.1.21
   S-Ribosyl-L-homocysteine -> 4,5-dihydroxy-2,3-pentanedione + L-homocysteine  (cytosol)
   Genes: Bacillus_licheniformis_HRBL_15TDI7__.RAST.CDS.3485

15. Homocysteine Methyltransferase (HCYSMT2), EC 2.1.1.10
   L-homocysteine + S-Methyl-L-methionine -> H+ + 2 L-methionine  (cytosol)
   Genes: Bacillus_licheniformis_HRBL_15TDI7__.RAST.CDS.251

16. Methionine Adenosyltransferase (METAT), EC 2.5.1.6
   ATP + H2O + L-methionine -> S-Adenosyl-L-methionine + phosphate + Diphosphate  (cytosol)
   Genes: Bacillus_licheniformis_HRBL_15TDI7__.RAST.CDS.3471

17. L-methionine-S-oxide reductase, reversible (METSOXR1r), EC 1.8.4.13, 1.8.4.14
   L-Methionine Sulfoxide + Reduced thioredoxin <-> H2O + L-methionine + Oxidized thioredoxin  (cytosol)
   Genes: Bacillus_licheniformis_HRBL_15TDI7__.RAST.CDS.2504

18. 5-MethyltetrahydrofolateL-homocysteine S-methyltransferase (METSr), EC 2.1.1.13
   5-Methyltetrahydrofolate + L-homocysteine <-> H+ + L-methionine + 5,6,7,8-Tetrahydrofolate  (cytosol)
   Genes: Bacillus_licheniformis_HRBL_15TDI7__.RAST.CDS.1214

19. 5 methyltetrahydropteroyltriglutamate homocysteine S methyltransferase (MTHPTGHM), EC 2.1.1.14
   5 Methyltetrahydropteroyltri L glutamate + L-homocysteine -> L-methionine + Tetrahydropteroyltri L glutamate  (cytosol)
   Genes: Bacillus_licheniformis_HRBL_15TDI7__.RAST.CDS.1458

20. O-Acetyl-L-homoserine succinate-lyase (adding cysteine) (METB1), EC 2.5.1.48
   O-Acetyl-L-homoserine + L-cysteine -> Acetate + L-cystathionine + H+  (cytosol)
   Genes: Bacillus_licheniformis_HRBL_15TDI7__.RAST.CDS.1317

21. cysteine synthase (CYSS), EC 2.5.1.47
   O-Acetyl-L-serine + Hydrogen sulfide -> Acetate + L-cysteine + H+  (cytosol)
   Genes: Bacillus_licheniformis_HRBL_15TDI7__.RAST.CDS.81 or Bacillus_licheniformis_HRBL_15TDI7__.RAST.CDS.3418

22. Acireductone Dixoygenase 1 (Homo Sapiens) (DKMPPD2)
   1,2-Dihydroxy-5-(Methylthio)Pent-1-En-3-One + O2 -> 2-keto-4-methylthiobutyrate + Formate + H+  (cytosol)
   Genes: Bacillus_licheniformis_HRBL_15TDI7__.RAST.CDS.1493

23. 2-keto-4-methylthiobutyrate transamination (UNK3), EC 2.6.1.5, 2.6.1.57
   2-keto-4-methylthiobutyrate + L-glutamate -> 2-Oxoglutarate + L-methionine  (cytosol)
   Genes: Bacillus_licheniformis_HRBL_15TDI7__.RAST.CDS.1490

24. 2-Hydroxy-3-keto-5-methylthiopentenyl-1-phosphate isomerase (HKMPPI), EC 5.3.2.5
   2-Hydroxy-3-keto-5-methylthiopentenyl-1-phosphate -> 2,3-diketo-5-methylthio-1-phosphopentane  (cytosol)
   Genes: Bacillus_licheniformis_HRBL_15TDI7__.RAST.CDS.1491

25. homoserine O-succinyltransferase (HSST), EC 2.3.1.46
   L-homoserine + Succinyl-CoA -> CoA + O-Succinyl-L-homoserine  (cytosol)
   Genes: Bacillus_licheniformis_HRBL_15TDI7__.RAST.CDS.2532

26. RE3009C
   Phosphoadenosine phosphosulfate + Reduced thioredoxin -> 2 H+ + adenosine 3,5-bismonophosphate(4-) + Sulfite + Oxidized thioredoxin  (cytosol)
   Genes: (Bacillus_licheniformis_HRBL_15TDI7__.RAST.CDS.1720 or Bacillus_licheniformis_HRBL_15TDI7__.RAST.CDS.2128) and (Bacillus_licheniformis_HRBL_15TDI7__.RAST.CDS.2128 or Bacillus_licheniformis_HRBL_15TDI7__.RAST.CDS.1720)

27. Serine acetyltransferase (EC 2.3.1.30) (SERATi)
   Acetyl-CoA + L-serine -> O-Acetyl-L-serine + CoA  (cytosol)
   Genes: Bacillus_licheniformis_HRBL_15TDI7__.RAST.CDS.105

28. L-Serine Ammonia-Lyase Ec:4.3.1.17 (r0060)
   L-serine -> Ammonium + Pyruvate  (cytosol)
   Genes: Bacillus_licheniformis_HRBL_15TDI7__.RAST.CDS.1750 and Bacillus_licheniformis_HRBL_15TDI7__.RAST.CDS.1749